Organism: Fructilactobacillus sanfranciscensis LS451, genome GCF_009496975.1 (Bacilli); 16 of 20 orthologous groups of one pathway present.

- PurF, Glutamine phosphoribosylpyrophosphate amidotransferase (COG0034; EC 2.4.2.14): LS451_RS02855 (WP_056957659.1, 490 aa)
  5-phospho-beta-D-ribosylamine + L-glutamate + diphosphate = 5-phospho-alpha-D-ribose 1-diphosphate + L-glutamine + H2O
- PurD, Phosphoribosylamine-glycine ligase (COG0151; EC 6.3.4.13): LS451_RS02875 (WP_056957655.1, 411 aa)
  5-phospho-beta-D-ribosylamine + glycine + ATP = N(1)-(5-phospho-beta-D-ribosyl)glycinamide + ADP + phosphate + H(+)
- PurN, Folate-dependent phosphoribosylglycinamide formyltransferase (COG0299; EC 2.1.2.2): LS451_RS02865 (WP_056957657.1, 196 aa)
  N(1)-(5-phospho-beta-D-ribosyl)glycinamide + (6R)-10-formyltetrahydrofolate = N(2)-formyl-N(1)-(5-phospho-beta-D-ribosyl)glycinamide + (6S)-5,6,7,8-tetrahydrofolate + H(+)
- PurL1, Phosphoribosylformylglycinamidine (FGAM) synthase, synthetase domain (COG0046; EC 6.3.5.3): LS451_RS02850 (WP_056957660.1, 743 aa)
  N(2)-formyl-N(1)-(5-phospho-beta-D-ribosyl)glycinamide + L-glutamine + ATP + H2O = 2-formamido-N(1)-(5-O-phospho-beta-D-ribosyl)acetamidine + L-glutamate + ADP + phosphate + H(+)
- PurL2, Phosphoribosylformylglycinamidine (FGAM) synthase, glutamine amidotransferase domain (COG0047; EC 6.3.5.3): LS451_RS02845 (WP_056957661.1, 216 aa)
  N(2)-formyl-N(1)-(5-phospho-beta-D-ribosyl)glycinamide + L-glutamine + ATP + H2O = 2-formamido-N(1)-(5-O-phospho-beta-D-ribosyl)acetamidine + L-glutamate + ADP + phosphate + H(+)
- PurS, Phosphoribosylformylglycinamidine (FGAM) synthase, PurS subunit (COG1828; EC 6.3.5.3): LS451_RS02840 (WP_056957662.1, 84 aa)
  N(2)-formyl-N(1)-(5-phospho-beta-D-ribosyl)glycinamide + L-glutamine + ATP + H2O = 2-formamido-N(1)-(5-O-phospho-beta-D-ribosyl)acetamidine + L-glutamate + ADP + phosphate + H(+)
- PurM, Phosphoribosylaminoimidazole (AIR) synthetase (COG0150; EC 6.3.3.1): LS451_RS02860 (WP_103434052.1, 350 aa)
  2-formamido-N(1)-(5-O-phospho-beta-D-ribosyl)acetamidine + ATP = 5-amino-1-(5-phospho-beta-D-ribosyl)imidazole + ADP + phosphate + H(+)
- PurK, Phosphoribosylaminoimidazole carboxylase (NCAIR synthetase) (COG0026; EC 6.3.4.18): LS451_RS05645 (WP_156402034.1, 143 aa), LS451_RS05650 (WP_056957932.1, 210 aa)
  5-amino-1-(5-phospho-beta-D-ribosyl)imidazole + hydrogencarbonate + ATP = 5-carboxyamino-1-(5-phospho-D-ribosyl)imidazole + ADP + phosphate + 2 H(+)
- PurE, Phosphoribosylcarboxyaminoimidazole (NCAIR) mutase (COG0041; EC 5.4.99.18): LS451_RS02825 (WP_056957664.1, 163 aa)
  5-carboxyamino-1-(5-phospho-D-ribosyl)imidazole + H(+) = 5-amino-1-(5-phospho-D-ribosyl)imidazole-4-carboxylate
- PurC, Phosphoribosylaminoimidazole-succinocarboxamide (SAICAR) synthase (COG0152; EC 6.3.2.6): LS451_RS02835 (WP_056957663.1, 242 aa)
  5-amino-1-(5-phospho-D-ribosyl)imidazole-4-carboxylate + L-aspartate + ATP = (2S)-2-[5-amino-1-(5-phospho-beta-D-ribosyl)imidazole-4-carboxamido]succinate + ADP + phosphate + 2 H(+)
- PurB, Adenylosuccinate lyase (COG0015; EC 4.3.2.2): LS451_RS02885 (WP_056957653.1, 431 aa)
  (1) N(6)-(1,2-dicarboxyethyl)-AMP = fumarate + AMP. (2) (2S)-2-[5-amino-1-(5-phospho-beta-D-ribosyl)imidazole-4-carboxamido]succinate = 5-amino-1-(5-phospho-beta-D-ribosyl)imidazole-4-carboxamide + fumarate
- PurH, Phosphoribosylaminoimidazolecarboxamide formyltransferase (AICAR transformylase) (COG0138; EC 2.1.2.3): LS451_RS02870 (WP_056957656.1, 508 aa)
  (6R)-10-formyltetrahydrofolate + 5-amino-1-(5-phospho-beta-D-ribosyl)imidazole-4-carboxamide = 5-formamido-1-(5-phospho-D-ribosyl)imidazole-4-carboxamide + (6S)-5,6,7,8-tetrahydrofolate
- PurA, Adenylosuccinate synthase (COG0104; EC 6.3.4.4): LS451_RS06220 (WP_056958477.1, 420 aa)
  IMP + L-aspartate + GTP = N(6)-(1,2-dicarboxyethyl)-AMP + GDP + phosphate + 2 H(+)
- GuaB, IMP dehydrogenase/GMP reductase (COG0516; EC 1.1.1.205): LS451_RS00845 (WP_056958738.1, 378 aa), LS451_RS06575 (WP_056958154.1, 323 aa)
  IMP + NAD(+) + H2O = XMP + NADH + H(+)
- GuaA1, GMP synthase, glutamine amidotransferase domain (COG0518; EC 6.3.5.2): LS451_RS00840 (WP_041817528.1, 517 aa)
  XMP + L-glutamine + ATP + H2O = GMP + L-glutamate + AMP + diphosphate + 2 H(+)
- GuaA2, GMP synthase, PP-ATPase domain/subunit (COG0519; EC 6.3.5.2): LS451_RS00840 (WP_041817528.1, 517 aa)
  XMP + L-glutamine + ATP + H2O = GMP + L-glutamate + AMP + diphosphate + 2 H(+)
Not found in this genome: PurT (COG0027), PurU (COG0788), PurP (COG1759), PurO (COG3363)

Pathway or system: Purine biosynthesis.
